Acetyl-CoA biosynthesis in Arthrobacter globiformis NBRC 12137

Class: Metabolic intermediate biosynthesis. Proteins placed by automatic annotation (unreviewed entries).

Sub-pathway: acetyl-CoA from acetate
Step 1 of 2: acetate kinase (EC 2.7.2.1). Genes: ackA (ARGLB_008_00300, H0QGQ8)
  acetate + ATP = acetyl phosphate + ADP [RHEA:11352]
Step 2 of 2: phosphate acetyltransferase (EC 2.3.1.8). Genes: pta (ARGLB_008_00310, H0QGQ9)
  acetyl-CoA + phosphate = acetyl phosphate + CoA [RHEA:19521]
